A KEGG organism pathway
Organism: Verticillium alfalfae (Eukaryotes > Fungi > Ascomycetes > Sordariomycetes)
Derived from the reference map by orthology, which does not show that the pathway is active here.

[Interactions and regulation (reference wiring, genes placed by orthology)]
* VDBG_06126 [TTK] activates VDBG_01297 [MAD1] by phosphorylation.
* VDBG_01297 [MAD1] dissociates from the complex of VDBG_07070 [MAD2] + VDBG_07382 [CDC20].
* The complex of VDBG_07070 [MAD2] + VDBG_07382 [CDC20] activates the complex of VDBG_07070 [MAD2] + VDBG_07382 [CDC20] + VDBG_01621 [BUB3].
* The complex of VDBG_07070 [MAD2] + VDBG_07382 [CDC20] + VDBG_01621 [BUB3] inhibits the complex of VDBG_03431 [APC1] group (VDBG_03431 [APC1], VDBG_04463 [APC2], VDBG_06806 [APC3], VDBG_08709 [APC4], VDBG_01989 [APC5], VDBG_04104 [APC6], VDBG_00245 [APC8], VDBG_05444 [APC10]) + VDBG_07382 [CDC20].
* The complex of VDBG_03431 [APC1] group + VDBG_07382 [CDC20] inhibits VDBG_09345 [CDH1] by ubiquitination.
* VDBG_03859 [HRAD1] binds VDBG_05916 [HRAD17].
* The complex of VDBG_06727 [SKP1]/VDBG_08639 [RBX1] + VDBG_08695 [CDC4]/VDBG_10030 [CDC4] inhibits VDBG_04858 [CDC6] by ubiquitination.
* VDBG_04858 [CDC6] binds VDBG_05084 [ORC1] group (VDBG_05084 [ORC1], VDBG_04084 [ORC2], VDBG_04645 [ORC3], VDBG_01074 [ORC4], VDBG_01521 [ORC6]).
* VDBG_05084 [ORC1] group binds VDBG_00239 [MCM5] group (VDBG_00239 [MCM5], VDBG_04696 [MCM7], VDBG_04551 [MCM4], VDBG_04264 [MCM2], VDBG_04326 [MCM3], VDBG_08337 [MCM6]).
* The complex of VDBG_05894 [BUB1] + VDBG_01621 [BUB3] activates VDBG_07382 [CDC20] by phosphorylation.
* VDBG_01621 [BUB3] activates the complex of VDBG_07070 [MAD2] + VDBG_07382 [CDC20] + VDBG_01621 [BUB3].
* VDBG_04584 [CHEK2] inhibits VDBG_04171 [RFX1_2_3] and VDBG_05401 [SSN6].
* VDBG_07920 [CDC28] activates VDBG_08552 [SWI6] by phosphorylation.
* VDBG_07920 [CDC28] acts indirectly on the complex of VDBG_06978 [PHO85] + VDBG_07919 [PCL1].
* VDBG_07920 [CDC28] activates VDBG_08552 [SWI6] by phosphorylation.
* VDBG_07920 [CDC28] activates VDBG_04858 [CDC6] by phosphorylation.
* VDBG_05031 [MIH1] activates VDBG_07920 [CDC28] by dephosphorylation.
* VDBG_07398 [CKS1] binds VDBG_07920 [CDC28].
* VDBG_06747 [ESP1] inhibits the complex of VDBG_08897 [SMC3] + VDBG_09337 [SMC1] + VDBG_04527 [SCC1] + VDBG_00039 [STAG1_2].
* VDBG_06011 [BUB2] inhibits VDBG_06527 [TEM1].
* VDBG_03666 [PHO81] inhibits VDBG_06978 [PHO85].
* VDBG_03666 [PHO81] is linked to Orthophosphate (relation type not given).
* VDBG_00795 [CDC45] binds VDBG_00239 [MCM5] group.
* The complex of VDBG_08168 [DBF4] + VDBG_09813 [CDC7] activates VDBG_00239 [MCM5] group by phosphorylation.
* The complex of VDBG_06727 [SKP1]/VDBG_08639 [RBX1] + VDBG_02521 [MET30] inhibits VDBG_00364 [SWE1] by ubiquitination.
* VDBG_00364 [SWE1] inhibits the complex of VDBG_07920 [CDC28] + VDBG_05110 [CLB2] by phosphorylation.
* The complex of VDBG_01776 [HSL1] + VDBG_01549 [PRMT5] inhibits VDBG_00364 [SWE1] by phosphorylation.
* The complex of VDBG_03431 [APC1] group + VDBG_09345 [CDH1] inhibits VDBG_05110 [CLB2] by ubiquitination.
* The complex of VDBG_01742 [DBF2] + VDBG_07157 [MOB1] activates VDBG_05999 [CDC14] by phosphorylation.
* VDBG_05999 [CDC14] activates VDBG_09345 [CDH1] by dephosphorylation.

[Genes]
* VDBG_07920: cell division protein kinase [K04563; EC 2.7.11.22]
* VDBG_08552: start control protein cdc10 [K06648]
* VDBG_02106: transcription factor MBP1 [K06647]
* VDBG_04858: cell division control protein [K02213]
* VDBG_05084: origin recognition complex subunit 1 [K02603]
* VDBG_04084: origin recognition complex subunit 2 [K02604]
* VDBG_04645: origin recognition complex subunit [K02605]
* VDBG_01074: origin recognition complex subunit 4 [K02606]
* VDBG_01521: hypothetical protein [K02608]
* VDBG_04264: DNA replication licensing factor mcm2 [K02540; EC 5.6.2.3]
* VDBG_04326: DNA replication licensing factor mcm3 [K02541; EC 5.6.2.3]
* VDBG_04551: DNA replication licensing factor mcm4 [K02212; EC 5.6.2.3]
* VDBG_00239: DNA replication licensing factor mcm5 [K02209; EC 5.6.2.3]
* VDBG_08337: DNA replication licensing factor mcm6 [K02542; EC 5.6.2.3]
* VDBG_04696: DNA replication licensing factor mcm7 [K02210; EC 5.6.2.3]
* VDBG_09813: cell division control protein [K02214; EC 2.7.11.1]
* VDBG_08168: DBF zinc finger domain-containing protein [K02309]
* VDBG_00795: cell division control protein [K06628]
* VDBG_01782: MADS box protein [K12412]
* VDBG_09728: mitogen-activated protein kinase [K04371; EC 2.7.11.24]
* VDBG_03431: PC_rep repeat-containing protein [K03348]
* VDBG_04463: anaphase-promoting complex subunit 2 [K03349]
* VDBG_06806: bimA [K03350]
* VDBG_08709: hypothetical protein [K03351]
* VDBG_01989: anaphase-promoting complex protein [K03352]
* VDBG_04104: anaphase-promoting complex subunit cut9 [K03353]
* VDBG_00245: anaphase-promoting complex subunit 8 [K03355]
* VDBG_05444: anaphase-promoting complex subunit 10 [K03357]
* VDBG_07382: WD repeat-containing protein slp1 [K03363]
* VDBG_06727: S-phase kinase-associated protein 1A [K03094]
* VDBG_08639: RING-box protein [K03868; EC 2.3.2.32]
* VDBG_09051: SCF E3 ubiquitin ligase complex F-box protein grrA [K03360]
* VDBG_08695: F-box/WD repeat-containing protein [K03361]
* VDBG_10030: cell division control protein [K03361]
* VDBG_07919: PHO85 cyclin-1 [K06656]
* VDBG_06978: Protein tyrosine kinase [K06655; EC 2.7.11.22]
* VDBG_03666: ankyrin repeat protein nuc-2 [K06653]
* VDBG_00045: G2/mitotic-specific cyclin cdc13 [K06659]
* VDBG_06126: serine/threonine-protein kinase MPS1 [K08866; EC 2.7.12.1]
* VDBG_01297: spindle assembly checkpoint component MAD1 [K06679]
* VDBG_07070: mitotic spindle checkpoint component mad2 [K02537]
* VDBG_05894: checkpoint serine/threonine-protein kinase BUB1 [K02178; EC 2.7.11.1]
* VDBG_01621: mitotic checkpoint protein BUB3 [K02180]
* VDBG_07432: hypothetical protein [K02307]
* VDBG_03742: serine/threonine-protein kinase chk1 [K02216; EC 2.7.11.1]
* VDBG_06747: separin [K02365; EC 3.4.22.49]
* VDBG_05099: protein phosphatase PP2A regulatory subunit B [K04354]
* VDBG_00932: serine/threonine-protein phosphatase PP2A catalytic subunit [K04382; EC 3.1.3.16]
* VDBG_08720: protein phosphatase PP2A regulatory subunit A [K03456]
* VDBG_06011: cell division control protein [K02179]
* VDBG_06527: septum-promoting GTP-binding protein [K06682]
* VDBG_01742: serine/threonine-protein kinase DBF20 [K06684; EC 2.7.11.-]
* VDBG_07157: maintenance of ploidy protein mob1 [K06685]
* VDBG_05999: tyrosine-protein phosphatase CDC14 [K06639; EC 3.1.3.16, 3.1.3.48]
* VDBG_09345: WD repeat-containing protein srw1 [K03364]
* VDBG_05110: G2/mitotic-specific cyclin-B [K23469]
* VDBG_05031: M-phase inducer phosphatase [K02555; EC 3.1.3.48]
* VDBG_07398: cyclin-dependent kinases regulatory subunit [K02219]
* VDBG_00364: mitosis inhibitor protein kinase SWE1 [K03114; EC 2.7.11.1]
* VDBG_02521: sulfur controller 2 [K10259]
* VDBG_00285: dual specificity protein kinase pom1 [K18669; EC 2.7.12.1]
* VDBG_01776: BR serine/threonine-protein kinase [K02515; EC 2.7.11.-]
* VDBG_01549: arginine N-methyltransferase skb1 [K02516; EC 2.1.1.320]
* VDBG_03859: DNA repair exonuclease rad1 [K02830; EC 3.1.11.2]
* VDBG_05916: cell cycle checkpoint protein RAD17 [K06662]
* VDBG_00428: hypothetical protein [K11272]
* VDBG_04584: forkhead-associated domain-containing protein kinase [K06641; EC 2.7.11.1]
* VDBG_04171: sak1 [K09173]
* VDBG_05401: glucose repression mediator protein CYC8 [K06665]
* VDBG_09337: hypothetical protein [K06636]
* VDBG_08897: chromosome segregation protein sudA [K06669]
* VDBG_04527: double-strand-break repair protein rad21 [K06670]
* VDBG_00039: mitotic cohesin complex [K06671]
* VDBG_01087: hypothetical protein [K06672]
* VDBG_01036: hypothetical protein [K06674]
* VDBG_03559: hypothetical protein [K06675]
* VDBG_04590: condensin complex component cnd2 [K06676]
* VDBG_09812: condensin complex subunit 1 [K06677]
* VDBG_08659: condensin subunit Cnd3 [K06678]

Name of this pathway: Cell cycle - yeast - Verticillium alfalfae
KEGG pathway val04111
Class: Cellular Processes > Cell growth and death

Mitotic cell cycle progression is accomplished through a reproducible sequence of events, DNA replication (S phase) and mitosis (M phase) separated temporally by gaps (G1 and G2 phases). G1, S, and G2 phases are collectively known as interphase. In yeast Cdc28 is the catalytic subunit of the cyclin-dependent kinase (CDK). At G1 phase Cdc28 associates with G1-cyclins Cln1 to Cln3, while B-type cyclins Clb1 to Clb6 regulate Cdc28 during S, G2, and M phases. Cln3/Cdc28 activity is required for cells to pass through 'start', the commitment point in G1. When Cln3/Cdc28 accumulates more than a certain threshold, SBF (Swi4/Swi6) and MBF (Mbp1/Swi6) are activated, promoting transcription of Cln1, Cln2, and other genes required for S-phase progression. Cln1 and Cln2 interacting with Cdc28 promote activation of B-type cyclin associated CDK, which drives DNA replication and entry into mitosis. Specifically, Cdc28 association with Clb2 and Clb1 promotes entry into mitosis. Cells suffering from DNA damage, spindle misorientation, or spindle assembly defect do not undergo the metaphase-anaphase transition for chromosome segregation and fail to exit from mitosis. The spindle assembly checkpoint activates Mad2, which in turn prevents chromosome segregation by inhibiting degradation of the securin Pds1. Moreover, Pds1 is phosphorylated and stabilized in response to DNA damage in a Chk1-dependent manner. The spindle checkpoint is also involved in the Cdc14 release from the nucleolus. Cdc14 dephosphorylates Swi5, Sic1, and Cdh1, leading to inhibition of Cdc28 and degradation of cyclin required for mitotic exit.
